Organism: Oryza sativa Japonica Group

Receptors in cell-cell communication lists:
C7J409: listed by PlantPhoneDB; from orthologs
Os01g0364100: listed by PlantPhoneDB; from orthologs
Os02g0111600: listed by PlantPhoneDB; from orthologs
Os02g0807800: listed by PlantPhoneDB; from orthologs
Os03g0225700: listed by PlantPhoneDB; from orthologs
Os06g0170100: listed by PlantPhoneDB; from orthologs
Os06g0705200: listed by PlantPhoneDB; from orthologs
Os09g0561600: listed by PlantPhoneDB; from orthologs
Os09g0562600: listed by PlantPhoneDB; from orthologs
Q0DJ78: listed by PlantPhoneDB; from orthologs
Q0J111: listed by PlantPhoneDB; from orthologs
Q0J4N7: listed by PlantPhoneDB; from orthologs
Q0J9H6: listed by PlantPhoneDB; from orthologs
Q5VSC1: listed by PlantPhoneDB; from orthologs
Q5W6V9: listed by PlantPhoneDB; from orthologs
Q5Z8A9: listed by PlantPhoneDB; from orthologs
Q5Z8U0: listed by PlantPhoneDB; from orthologs
Q653C0: listed by PlantPhoneDB; from orthologs
Q653D0: listed by PlantPhoneDB; from orthologs
Q653D1: listed by PlantPhoneDB; from orthologs
Q6K1S9: listed by PlantPhoneDB; from orthologs
Q6K4J3: listed by PlantPhoneDB; from orthologs
Q6Z8Y6: listed by PlantPhoneDB; from orthologs
Q6ZK05: listed by PlantPhoneDB; from orthologs
Q6ZK06: listed by PlantPhoneDB; from orthologs
Q7XKV8: listed by PlantPhoneDB; from orthologs
Q7XMP2: listed by PlantPhoneDB; from orthologs
Q84SY9: listed by PlantPhoneDB; from orthologs

Ligand: Q5ZEK5